# Purine metabolism - Acidilobus saccharovorans
KEGG pathway asc00230
Organism: Acidilobus saccharovorans (Prokaryotes > Archaea > Thermoproteota > Acidilobus)
Projected from a reference pathway through KEGG orthologs, so not all of it need apply to this organism.
Only part of this genome's gene assignments is listed here.
Class: Metabolism > Nucleotide metabolism

Guanine ribonucleotide biosynthesis, IMP => GDP,GTP (module M00050, partly present):
(1) IMP => Xanthosine 5'-phosphate. IMP + NAD+ + H2O <=> Xanthosine 5'-phosphate + NADH + H+ (R01130, EC 1.1.1.205). Catalysed by IMP dehydrogenase: ASAC_0858.
(2) Xanthosine 5'-phosphate => GMP. ATP + Xanthosine 5'-phosphate + Ammonia <=> AMP + Diphosphate + GMP (R01230, EC 6.3.5.2). Catalysed by GMP synthase (glutamine-hydrolysing): ASAC_0859. Alternatively: ATP + Xanthosine 5'-phosphate + L-Glutamine + H2O <=> AMP + Diphosphate + GMP + L-Glutamate (R01231, EC 6.3.5.2). Catalysed by GMP synthase (glutamine-hydrolysing): ASAC_0859.
(3) GMP <=> GDP. Reaction R00332.
(4) GDP <=> GTP. ATP + GDP <=> ADP + GTP (R00330, EC 2.7.4.6). Catalysed by nucleoside-diphosphate kinase: ASAC_1093.

Deoxyribonucleotide biosynthesis, ADP/GDP/CDP/UDP => dATP/dGTP/dCTP/dUTP (module M00053, partly present):
(1) ADP => dADP. dADP + Thioredoxin disulfide + H2O <=> Thioredoxin + ADP (R02017, EC 1.17.4.1). Catalysed by ribonucleoside-diphosphate reductase alpha chain: ASAC_0430, ASAC_1252.
(2) dADP <=> dATP. ATP + dADP <=> ADP + dATP (R01137, EC 2.7.4.6). Catalysed by nucleoside-diphosphate kinase: ASAC_1093.
(3) New starting compound: GDP => dGDP. dGDP + Thioredoxin disulfide + H2O <=> GDP + Thioredoxin (R02019, EC 1.17.4.1). Catalysed by ribonucleoside-diphosphate reductase alpha chain: ASAC_0430, ASAC_1252.
(4) dGDP <=> dGTP. ATP + dGDP <=> ADP + dGTP (R01857, EC 2.7.4.6). Catalysed by nucleoside-diphosphate kinase: ASAC_1093.
(5) New starting compound: CDP => dCDP. dCDP + Thioredoxin disulfide + H2O <=> Thioredoxin + CDP (R02024, EC 1.17.4.1). Catalysed by ribonucleoside-diphosphate reductase alpha chain: ASAC_0430, ASAC_1252.
(6) dCDP => dCTP. ATP + dCDP <=> ADP + dCTP (R02326, EC 2.7.4.6). Catalysed by nucleoside-diphosphate kinase: ASAC_1093.
(7) New starting compound: UDP => dUDP. dUDP + Thioredoxin disulfide + H2O <=> Thioredoxin + UDP (R02018, EC 1.17.4.1). Catalysed by ribonucleoside-diphosphate reductase alpha chain: ASAC_0430, ASAC_1252.
(8) dUDP => dUTP. ATP + dUDP <=> ADP + dUTP (R02331, EC 2.7.4.6). Catalysed by nucleoside-diphosphate kinase: ASAC_1093.

Adenine ribonucleotide biosynthesis, IMP => ADP,ATP (module M00049, partly present):
(1) IMP => N6-(1,2-Dicarboxyethyl)-AMP. Reaction R01135.
(2) N6-(1,2-Dicarboxyethyl)-AMP => AMP. Reaction R01083.
(3) AMP <=> ADP. ATP + AMP <=> 2 ADP (R00127, EC 2.7.4.3). Catalysed by adenylate kinase: ASAC_0206.
(4) ADP <=> ATP. ATP + NDP <=> ADP + Nucleoside triphosphate (R00331, EC 2.7.4.6). Catalysed by nucleoside-diphosphate kinase: ASAC_1093.

Further reactions:
  IMP => Inosine. IMP + H2O <=> Inosine + Orthophosphate (R01126, EC 3.1.3.5). Catalysed by 5'/3'-nucleotidase: ASAC_1255.
  AMP => Adenosine. AMP + H2O <=> Adenosine + Orthophosphate (R00183, EC 3.1.3.5). Catalysed by 5'/3'-nucleotidase: ASAC_1255.
  GMP => Guanosine. GMP + H2O <=> Guanosine + Orthophosphate (R01227, EC 3.1.3.5). Catalysed by 5'/3'-nucleotidase: ASAC_1255.
  D-Ribose 5-phosphate => 5-Phospho-alpha-D-ribose 1-diphosphate. ATP + D-Ribose 5-phosphate <=> AMP + 5-Phospho-alpha-D-ribose 1-diphosphate (R01049, EC 2.7.6.1). Catalysed by ribose-phosphate pyrophosphokinase: ASAC_1066.
  Adenine => Hypoxanthine. Adenine + H2O <=> Hypoxanthine + Ammonia (R01244, EC 3.5.4.2). Catalysed by adenine deaminase: ASAC_0860.
  dAMP <=> dADP. ATP + dAMP <=> ADP + dADP (R01547, EC 2.7.4.3). Catalysed by adenylate kinase: ASAC_0206.
  dAMP <=> Deoxyadenosine. dAMP + H2O <=> Deoxyadenosine + Orthophosphate (R02088, EC 3.1.3.5). Catalysed by 5'/3'-nucleotidase: ASAC_1255.
  Xanthosine 5'-phosphate => Xanthosine. Xanthosine 5'-phosphate + H2O <=> Xanthosine + Orthophosphate (R02719, EC 3.1.3.5). Catalysed by 5'/3'-nucleotidase: ASAC_1255.
  Carbamoyl phosphate => HCO3- + Ammonia. ATP + Ammonia + HCO3- <=> ADP + Carbamoyl phosphate + H2O (R00150, EC 2.7.2.2). Catalysed by carbamate kinase: ASAC_0311.
  ADP => P1,P4-Bis(5'-adenosyl)tetraphosphate. ADP + ATP <=> Orthophosphate + P1,P4-Bis(5'-adenosyl)tetraphosphate (R00126, EC 2.7.7.53). Catalysed by ATP adenylyltransferase: ASAC_0472.
  ATP => ADP. ATP + H2O <=> ADP + Orthophosphate (R00086, EC 3.6.1.15). Catalysed by nucleoside-triphosphatase: ASAC_0212.
  ATP => 3',5'-Cyclic AMP. ATP <=> 3',5'-Cyclic AMP + Diphosphate (R00089, EC 4.6.1.1). Catalysed by adenylate cyclase, class 2: ASAC_1212.
  dGTP => dGMP. dGTP + H2O <=> dGMP + Diphosphate (R01855, EC 3.6.1.-). Catalysed by XTP/dITP diphosphohydrolase: ASAC_0588.
  dGMP <=> Deoxyguanosine. dGMP + H2O <=> Deoxyguanosine + Orthophosphate (R01968, EC 3.1.3.5). Catalysed by 5'/3'-nucleotidase: ASAC_1255.
  dZDP => dZTP. dZDP + ATP <=> dZTP + ADP (R12853, EC 2.7.4.6). Catalysed by nucleoside-diphosphate kinase: ASAC_1093.
  GTP => 3',5'-Cyclic GMP. GTP <=> 3',5'-Cyclic GMP + Diphosphate (R00434, EC 4.6.1.1). Catalysed by adenylate cyclase, class 2: ASAC_1212.
  ITP => IDP. ITP + H2O <=> IDP + Orthophosphate (R00719, EC 3.6.1.73). Catalysed by inosine/xanthosine triphosphatase: ASAC_0530.
  IDP <=> ITP. ATP + IDP <=> ADP + ITP (R00722, EC 2.7.4.6). Catalysed by nucleoside-diphosphate kinase: ASAC_1093.
  ITP => IMP. ITP + H2O <=> IMP + Diphosphate (R00720, EC 3.6.1.66). Catalysed by XTP/dITP diphosphohydrolase: ASAC_0588.
  ADP-ribose => D-Ribose 5-phosphate. ADP-ribose + H2O <=> AMP + D-Ribose 5-phosphate (R01054, EC 3.6.1.13, 3.6.1.-). Catalysed by ADP-ribose diphosphatase: ASAC_0048.
  alpha-D-Ribose 1-phosphate <=> D-Ribose 5-phosphate (R01057, EC 5.4.2.2, 5.4.2.7). Catalysed by phosphomannomutase / phosphoglucomutase: ASAC_0747; phosphopentomutase: ASAC_1156.
  XTP => Xanthosine 5'-phosphate. XTP + H2O <=> Xanthosine 5'-phosphate + Diphosphate (R02720, EC 3.6.1.66). Catalysed by XTP/dITP diphosphohydrolase: ASAC_0588.
  dIDP <=> dITP. ATP + dIDP <=> ADP + dITP (R03530, EC 2.7.4.6). Catalysed by nucleoside-diphosphate kinase: ASAC_1093.
  dITP => 2'-Deoxyinosine 5'-phosphate. dITP + H2O <=> 2'-Deoxyinosine 5'-phosphate + Diphosphate (R03531, EC 3.6.1.66). Catalysed by XTP/dITP diphosphohydrolase: ASAC_0588.
  3'-AMP => Adenosine. 3'-AMP + H2O <=> Adenosine + Orthophosphate (R01562, EC 3.1.3.6). Catalysed by 5'/3'-nucleotidase: ASAC_1255.
  Guanosine 3'-phosphate => Guanosine. Guanosine 3'-phosphate + H2O <=> Guanosine + Orthophosphate (R02148, EC 3.1.3.6). Catalysed by 5'/3'-nucleotidase: ASAC_1255.
  Sulfate => Adenylyl sulfate. ATP + Sulfate <=> Diphosphate + Adenylyl sulfate (R00529, EC 2.7.7.4). Catalysed by sulfate adenylyltransferase: ASAC_0053.
  Adenylyl sulfate => 3'-Phosphoadenylyl sulfate. ATP + Adenylyl sulfate <=> ADP + 3'-Phosphoadenylyl sulfate (R00509, EC 2.7.1.25). Catalysed by adenylylsulfate kinase: ASAC_0055.
  Adenylyl sulfate => P1,P4-Bis(5'-adenosyl)tetraphosphate. Adenylyl sulfate + ATP <=> Sulfate + P1,P4-Bis(5'-adenosyl)tetraphosphate (R01618, EC 2.7.7.53). Catalysed by ATP adenylyltransferase: ASAC_0472.

Modules complete in this genome:
  PRPP biosynthesis, ribose-5P => PRPP (M00005)
